Organism: Botryosphaeria dothidea. Proteins placed by automatic annotation (unreviewed entries).

Sub-pathway: glutathione from L-cysteine and L-glutamate
Step 1 of 2: glutamate--cysteine ligase (EC 6.3.2.2). Genes: GTA08_BOTSDO01584 (A0A8H4J6Q1), GTA08_BOTSDO00006 (A0A8H4J9Q9)
  L-cysteine + L-glutamate + ATP = gamma-L-glutamyl-L-cysteine + ADP + phosphate + H(+) [RHEA:13285]
Step 2 of 2: glutathione synthase (EC 6.3.2.3). Genes: GTA08_BOTSDO09292 (A0A8H4IKS0), GTA08_BOTSDO12129 (A0A8H4NAL4)
  gamma-L-glutamyl-L-cysteine + glycine + ATP = glutathione + ADP + phosphate + H(+) [RHEA:13557]

Not placed at a step:
Other members. Genes: GTA08_BOTSDO01590 (A0A8H4J7A8)

Pathway: glutathione biosynthesis (sulfur metabolism) in Botryosphaeria dothidea.
